Organism: Pseudarcicella hirudinis. Proteins placed by automatic annotation (unreviewed entries).

Sub-pathway: 2-dehydro-3-deoxy-D-gluconate from pectin
Step 1 of 5: pectinesterase (EC 3.1.1.11). Genes: SAMN04515674_104122 (A0A1I5RKH5)
  [(1->4)-alpha-D-galacturonosyl methyl ester](n) + n H2O = [(1->4)-alpha-D-galacturonosyl](n) + n methanol + n H(+) [RHEA:22380]
Step 4 of 5: 5-dehydro-4-deoxy-D-glucuronate isomerase (EC 5.3.1.17). Genes: kduI (SAMN04515674_10235, A0A1I5NPM4)
  5-dehydro-4-deoxy-D-glucuronate = 3-deoxy-D-glycero-2,5-hexodiulosonate [RHEA:23896]

Pathway: pectin degradation (glycan metabolism) in Pseudarcicella hirudinis.
